Vesicle trafficking > post-Golgi trafficking > target membrane fusion > membrane fusion complexes > Qc-type SNARE components > SYP7-group component
Schrenkiella parvula, MapMan bin assignment (PLAZA 5.0)

Identifier: 22.3.5.1.4.3
Parent bin: Vesicle trafficking > post-Golgi trafficking > target membrane fusion > membrane fusion complexes > Qc-type SNARE components

Genes assigned to this bin (3):
- Sp3g08090
- Sp5g01950
- Sp5g16030
